# Vesicle trafficking > post-Golgi trafficking > vesicle tethering > TRAPP-II complex-specific components > component TRS120/VAN4

Organism: Oryza alta
Source: MapMan bin assignment (PLAZA 5.0)

Genes assigned to this bin (2):
- GWHGAZTO030319
- GWHGAZTO080010

Identifier: 22.3.4.6.1
Parent bin: Vesicle trafficking > post-Golgi trafficking > vesicle tethering > TRAPP-II complex-specific components
